Zellweger syndrome pathway
Sus scrofa, Rat Genome Database Pathway Ontology annotations

A cerebro-hepato-renal phenotype caused by mutations in genes involved in the peroxisome biogenesis pathway.

Identifier: PW:0001415
Synonyms: cerebrohepatorenal syndrome pathway; congenital iron overload pathway; peroxisome biogenesis disorder pathway
Parent terms: is a kidney disease pathway; is a liver disease pathway; is a brain disease pathway
Evidence codes: ISO sequence orthology

Genes annotated directly: ISO from SMPDB (16):
- CYP8B1 (cytochrome P450 family 8 subfamily B member 1)
- HSD17B4 (hydroxysteroid 17-beta dehydrogenase 4)
- CYP7B1 (cytochrome P450 family 7 subfamily B member 1)
- LIPA (lipase A, lysosomal acid type)
- SLC27A5 (solute carrier family 27 member 5)
- AKR1D1 (aldo-keto reductase family 1 member D1)
- CYP39A1 (cytochrome P450 family 39 subfamily A member 1)
- CH25H (cholesterol 25-hydroxylase)
- AMACR (alpha-methylacyl-CoA racemase)
- CYP7A1 (cytochrome P450 family 7 subfamily A member 1)
- HSD3B7 (hydroxy-delta-5-steroid dehydrogenase, 3 beta- and steroid delta-isomerase 7)
- BAAT (bile acid-CoA:amino acid N-acyltransferase)
- CYP46A1 (cytochrome P450 family 46 subfamily A member 1)
- CYP27A1 (cytochrome P450 family 27 subfamily A member 1)
- SCP2 (sterol carrier protein 2)
- ACOX2 (acyl-CoA oxidase 2)
